Organism: Mus musculus (translated from human by orthology)

Regulation collected from pathway and interaction resources:
Ar (Androgen receptor) regulates transcription of [this gene product] [HTRIdb; PMID 20610535]

Target: Flvcr2
Identifier: Q91X85
Protein name: Choline/ethanolamine transporter FLVCR2